A KEGG organism pathway
Organism: Bradyrhizobium brasilense CB627 (Prokaryotes > Bacteria > Alphaproteobacteria > Bradyrhizobium)
The steps and any description are KEGG's general ones. This genome's genes are matched to them by orthology.

Reaction sequence 1 (genes listed for only part of it):
(1) GTP => Formamidopyrimidine nucleoside triphosphate. GTP + H2O <=> Formamidopyrimidine nucleoside triphosphate (R00428, EC 3.5.4.16). Catalysed by GTP cyclohydrolase IA: folE (QA636_18450), folE (QA636_36775).
(2) Formamidopyrimidine nucleoside triphosphate => 2,5-Diaminopyrimidine nucleoside triphosphate. Formamidopyrimidine nucleoside triphosphate + H2O <=> 2,5-Diaminopyrimidine nucleoside triphosphate + Formate (R05046, EC 3.5.4.16). Catalysed by GTP cyclohydrolase IA: folE.
(3) 2,5-Diaminopyrimidine nucleoside triphosphate <=> 2,5-Diamino-6-(5'-triphosphoryl-3',4'-trihydroxy-2'-oxopentyl)-amino-4-oxopyrimidine (R05048, EC 3.5.4.16). Catalysed by GTP cyclohydrolase IA: folE.
(4) 2,5-Diamino-6-(5'-triphosphoryl-3',4'-trihydroxy-2'-oxopentyl)-amino-4-oxopyrimidine => 7,8-Dihydroneopterin 3'-triphosphate. 7,8-Dihydroneopterin 3'-triphosphate + H2O <=> 2,5-Diamino-6-(5'-triphosphoryl-3',4'-trihydroxy-2'-oxopentyl)-amino-4-oxopyrimidine (R04639, EC 3.5.4.16). Catalysed by GTP cyclohydrolase IA: folE.
(5) 7,8-Dihydroneopterin 3'-triphosphate => Dihydroneopterin phosphate. Reaction R04638. No gene is listed for this step.
(6) Dihydroneopterin phosphate => 7,8-Dihydroneopterin. Reaction R04621. No gene is listed for this step.
  Alternative to steps 5-6: 7,8-Dihydroneopterin 3'-triphosphate => 7,8-Dihydroneopterin. 7,8-Dihydroneopterin 3'-triphosphate + 3 H2O <=> 7,8-Dihydroneopterin + 3 Orthophosphate (R04620, EC 3.1.3.1). Catalysed by alkaline phosphatase: QA636_01750; alkaline phosphatase D: QA636_01680, QA636_32455.
(7) 7,8-Dihydroneopterin => 6-(Hydroxymethyl)-7,8-dihydropterin. 7,8-Dihydroneopterin <=> Glycolaldehyde + 6-(Hydroxymethyl)-7,8-dihydropterin (R03504, EC 4.1.2.25). Catalysed by 7,8-dihydroneopterin aldolase/epimerase/oxygenase: folB (QA636_30055).
(8) 6-(Hydroxymethyl)-7,8-dihydropterin => 6-Hydroxymethyl-7,8-dihydropterin diphosphate. ATP + 6-(Hydroxymethyl)-7,8-dihydropterin <=> AMP + 6-Hydroxymethyl-7,8-dihydropterin diphosphate (R03503, EC 2.7.6.3). Catalysed by 2-amino-4-hydroxy-6-hydroxymethyldihydropteridine diphosphokinase: folK (QA636_30060).
(9) From the product of step 7: 6-(Hydroxymethyl)-7,8-dihydropterin => Dihydropteroate. 6-(Hydroxymethyl)-7,8-dihydropterin + 4-Aminobenzoate <=> Dihydropteroate + H2O (R03066, EC 2.5.1.15). Catalysed by dihydropteroate synthase: folP (QA636_30050).
(10) From the product of step 8: 6-Hydroxymethyl-7,8-dihydropterin diphosphate => Dihydropteroate. 6-Hydroxymethyl-7,8-dihydropterin diphosphate + 4-Aminobenzoate <=> Diphosphate + Dihydropteroate (R03067, EC 2.5.1.15). Catalysed by dihydropteroate synthase: folP.
(11) Dihydropteroate => Dihydrofolate. ATP + Dihydropteroate + L-Glutamate <=> ADP + Orthophosphate + Dihydrofolate (R02237, EC 6.3.2.12, 6.3.2.17). Catalysed by dihydrofolate synthase / folylpolyglutamate synthase: QA636_00420.
(12) Dihydrofolate <=> Tetrahydrofolate. Tetrahydrofolate + NAD+ <=> Dihydrofolate + NADH + H+ (R00936, EC 1.5.1.3). Catalysed by dihydrofolate reductase: QA636_13615. Alternatively: Tetrahydrofolate + NADP+ <=> Dihydrofolate + NADPH + H+ (R00939, EC 1.5.1.3). Catalysed by dihydrofolate reductase: QA636_13615.

Reaction sequence 2:
(1) GTP => Formamidopyrimidine nucleoside triphosphate. Reaction R00428 (folE), as in step 1 of reaction sequence 1.
(2) Formamidopyrimidine nucleoside triphosphate => 2,5-Diaminopyrimidine nucleoside triphosphate. Reaction R05046 (folE), as in step 2 of reaction sequence 1.
(3) 2,5-Diaminopyrimidine nucleoside triphosphate => 2,5-Diamino-6-(5'-triphosphoryl-3',4'-trihydroxy-2'-oxopentyl)-amino-4-oxopyrimidine. Reaction R05048 (folE), as in step 3 of reaction sequence 1.
(4) 2,5-Diamino-6-(5'-triphosphoryl-3',4'-trihydroxy-2'-oxopentyl)-amino-4-oxopyrimidine => 7,8-Dihydroneopterin 3'-triphosphate. Reaction R04639 (folE), as in step 4 of reaction sequence 1.
(5) 7,8-Dihydroneopterin 3'-triphosphate => 6-Carboxy-5,6,7,8-tetrahydropterin. 7,8-Dihydroneopterin 3'-triphosphate + H2O <=> 6-Carboxy-5,6,7,8-tetrahydropterin + Acetaldehyde + Triphosphate (R09959, EC 4.1.2.50). Catalysed by 6-pyruvoyltetrahydropterin/6-carboxytetrahydropterin synthase: QA636_09540.
(6) 6-Carboxy-5,6,7,8-tetrahydropterin => 7-Carboxy-7-carbaguanine. 6-Carboxy-5,6,7,8-tetrahydropterin <=> 7-Carboxy-7-carbaguanine + Ammonia (R10002, EC 4.3.99.3). Catalysed by 7-carboxy-7-deazaguanine synthase: queE (QA636_09545).
(7) 7-Carboxy-7-carbaguanine => 7-Cyano-7-carbaguanine. 2 ATP + Ammonia + 7-Carboxy-7-carbaguanine <=> 2 AMP + 2 Diphosphate + 7-Cyano-7-carbaguanine (R09978, EC 6.3.4.20). Catalysed by 7-cyano-7-deazaguanine synthase: queC (QA636_22410).
(8) 7-Cyano-7-carbaguanine => 7-Aminomethyl-7-carbaguanine. 7-Aminomethyl-7-carbaguanine + 2 NADP+ <=> 7-Cyano-7-carbaguanine + 2 NADPH + 2 H+ (R07605, EC 1.7.1.13). Catalysed by 7-cyano-7-deazaguanine reductase: queF (QA636_21970).

Reaction sequence 3:
(1) GTP => (8S)-3',8-Cyclo-7,8-dihydroguanosine 5'-triphosphate. GTP + S-Adenosyl-L-methionine + Reduced acceptor <=> (8S)-3',8-Cyclo-7,8-dihydroguanosine 5'-triphosphate + 5'-Deoxyadenosine + L-Methionine + Acceptor (R09394, EC 4.1.99.22). Catalysed by GTP 3',8-cyclase: moaA (QA636_26885).
(2) (8S)-3',8-Cyclo-7,8-dihydroguanosine 5'-triphosphate => Precursor Z. (8S)-3',8-Cyclo-7,8-dihydroguanosine 5'-triphosphate + H2O <=> Precursor Z + Diphosphate (R11372, EC 4.6.1.17). Catalysed by cyclic pyranopterin monophosphate synthase: moaC (QA636_21885).
(3) Precursor Z => Molybdopterin. Precursor Z + 2 Thiocarboxy-[sulfur-carrier protein] <=> Molybdopterin + 2 Sulfur-carrier protein (R09395, EC 2.8.1.12). Catalysed by molybdopterin synthase catalytic subunit: QA636_37045.
(4) Molybdopterin => Adenylated molybdopterin. ATP + Molybdopterin <=> Diphosphate + Adenylated molybdopterin (R09726, EC 2.7.7.75). Catalysed by molybdopterin adenylyltransferase: moaB (QA636_09680).
(5) Adenylated molybdopterin => Molybdoenzyme molybdenum cofactor. Adenylated molybdopterin + Molybdate <=> Molybdoenzyme molybdenum cofactor + AMP + H2O (R09735, EC 2.10.1.1). Catalysed by molybdopterin molybdotransferase: QA636_12305, QA636_13910, QA636_21810.

Further reactions:
  GTP => 2,5-Diamino-6-(5-phospho-D-ribosylamino)pyrimidin-4(3H)-one. GTP + 4 H2O <=> Formate + 2,5-Diamino-6-(5-phospho-D-ribosylamino)pyrimidin-4(3H)-one + 2 Orthophosphate (R00425, EC 3.5.4.25). Catalysed by 3,4-dihydroxy 2-butanone 4-phosphate synthase / GTP cyclohydrolase II: ribB (QA636_32420).
  7,8-Dihydroneopterin 3'-triphosphate => 6-Pyruvoyltetrahydropterin. 7,8-Dihydroneopterin 3'-triphosphate <=> 6-Pyruvoyltetrahydropterin + Triphosphate (R04286, EC 4.2.3.12). Catalysed by 6-pyruvoyltetrahydropterin/6-carboxytetrahydropterin synthase: QA636_09540.
  7,8-Dihydroneopterin => 7,8-Dihydroxanthopterin. 7,8-Dihydroneopterin + Oxygen <=> 7,8-Dihydroxanthopterin + Formate + Glycolaldehyde (R11037, EC 1.13.11.81). Catalysed by 7,8-dihydroneopterin aldolase/epimerase/oxygenase: folB.
  7,8-Dihydroneopterin <=> 7,8-Dihydromonapterin (R11073, EC 5.1.99.8). Catalysed by 7,8-dihydroneopterin aldolase/epimerase/oxygenase: folB.
  4-(beta-D-Ribofuranosyl)aniline 5'-phosphate + 6-Hydroxymethyl-7,8-dihydropterin diphosphate => N-[(7,8-Dihydropterin-6-yl)methyl]-4-(beta-D-ribofuranosyl)aniline 5'-phosphate. 6-Hydroxymethyl-7,8-dihydropterin diphosphate + 4-(beta-D-Ribofuranosyl)aniline 5'-phosphate <=> N-[(7,8-Dihydropterin-6-yl)methyl]-4-(beta-D-ribofuranosyl)aniline 5'-phosphate + Diphosphate (R10339, EC 2.5.1.105). Catalysed by 7,8-dihydropterin-6-yl-methyl-4-(beta-D-ribofuranosyl)aminobenzene 5'-phosphate synthase: QA636_06655.
  Dihydrofolate <=> Folate. Dihydrofolate + NAD+ <=> Folate + NADH + H+ (R02235, EC 1.5.1.3). Catalysed by dihydrofolate reductase: QA636_13615.
  Folate => Tetrahydrofolate. Tetrahydrofolate + 2 NAD+ <=> Folate + 2 NADH + 2 H+ (R00937, EC 1.5.1.3). Catalysed by dihydrofolate reductase: QA636_13615.
  Tetrahydrofolate <=> THF-L-glutamate. ATP + Tetrahydrofolate + L-Glutamate <=> ADP + Orthophosphate + THF-L-glutamate (R00942, EC 6.3.2.17). Catalysed by dihydrofolate synthase / folylpolyglutamate synthase: QA636_00420.
  Folate => Tetrahydrofolate. Tetrahydrofolate + 2 NADP+ <=> Folate + 2 NADPH + 2 H+ (R00940, EC 1.5.1.3). Catalysed by dihydrofolate reductase: QA636_13615.
  Dihydrofolate <=> Folate. Dihydrofolate + NADP+ <=> Folate + NADPH + H+ (R02236, EC 1.5.1.3). Catalysed by dihydrofolate reductase: QA636_13615.
  4a-Hydroxytetrahydrobiopterin => Dihydrobiopterin. 4a-Hydroxytetrahydrobiopterin <=> Dihydrobiopterin + H2O (R04734, EC 4.2.1.96). Catalysed by 4a-hydroxytetrahydrobiopterin dehydratase: QA636_01690.
  7,8-Dihydrobiopterin => Tetrahydrobiopterin. Tetrahydrobiopterin + NADP+ <=> 7,8-Dihydrobiopterin + NADPH + H+ (R11765, EC 1.5.1.3). Catalysed by dihydrofolate reductase: QA636_13615.
  Molybdoenzyme molybdenum cofactor => Guanylyl molybdenum cofactor. Molybdoenzyme molybdenum cofactor + GTP <=> Guanylyl molybdenum cofactor + Diphosphate (R11581, EC 2.7.7.77). Catalysed by molybdenum cofactor guanylyltransferase: mobA (QA636_13900).
  Chorismate => 4-Amino-4-deoxychorismate. Chorismate + L-Glutamine <=> 4-Amino-4-deoxychorismate + L-Glutamate (R01716, EC 2.6.1.85). Catalysed by para-aminobenzoate synthetase component II: QA636_35450; para-aminobenzoate synthetase component I: pabB (QA636_35445).
  THF-polyglutamate <=> THF-polyglutamate. ATP + THF-polyglutamate(n) + L-Glutamate <=> ADP + Orthophosphate + THF-polyglutamate(n+1) (R04241, EC 6.3.2.17). Catalysed by dihydrofolate synthase / folylpolyglutamate synthase: QA636_00420.

Other genes on the map:
  QA636_17745: molybdopterin-binding/glycosyltransferase family 2 protein

The pathway described above: Folate biosynthesis - Bradyrhizobium brasilense CB627
KEGG pathway bbra00790
Class: Metabolism > Metabolism of cofactors and vitamins

Modules complete in this genome:
  Tetrahydrofolate biosynthesis, GTP => THF (M00126)
  Molybdenum cofactor biosynthesis, GTP => molybdenum cofactor (M00880)
  PreQ1 biosynthesis, GTP => 7-Aminomethyl-7-deazaguanine (M00988)
